Organism: Ferrimonas marina. Proteins placed by automatic annotation (unreviewed entries).

Sub-pathway: AMP from IMP
Step 1 of 2: adenylosuccinate synthase (EC 6.3.4.4). Genes: purA (SAMN02745129_3354, A0A1M5XA75)
  IMP + L-aspartate + GTP = N(6)-(1,2-dicarboxyethyl)-AMP + GDP + phosphate + 2 H(+) [RHEA:15753]
Step 2 of 2: adenylosuccinate lyase (EC 4.3.2.2). Genes: SAMN02745129_0869 (A0A1M5N384)
  N(6)-(1,2-dicarboxyethyl)-AMP = fumarate + AMP [RHEA:16853]
  (2S)-2-[5-amino-1-(5-phospho-beta-D-ribosyl)imidazole-4-carboxamido]succinate = 5-amino-1-(5-phospho-beta-D-ribosyl)imidazole-4-carboxamide + fumarate [RHEA:23920]

Pathway: AMP biosynthesis via de novo pathway (purine metabolism) in Ferrimonas marina.
